L-valine biosynthesis in Pyrodictium delaneyi

Class: Amino-acid biosynthesis. Proteins placed by automatic annotation (unreviewed entries).

Sub-pathway: L-valine from pyruvate
Step 1 of 4: acetolactate synthase (EC 2.2.1.6). Genes: Pdsh_03865 (A0A0P0N5H5)
  2 pyruvate + H(+) = (2S)-2-acetolactate + CO2 [RHEA:25249]
Step 2 of 4: ketol-acid reductoisomerase (NADP(+)) (EC 1.1.1.86); ketol-acid reductoisomerase [NAD(P)(+)] (EC 1.1.1.383); ketol-acid reductoisomerase (NAD(+)) (EC 1.1.1.382). Genes: ilvC (Pdsh_03875, A0A0P0N5B2)
  (2R)-2,3-dihydroxy-3-methylbutanoate + NADP(+) = (2S)-2-acetolactate + NADPH + H(+) [RHEA:22068]
  (2R,3R)-2,3-dihydroxy-3-methylpentanoate + NADP(+) = (S)-2-ethyl-2-hydroxy-3-oxobutanoate + NADPH + H(+) [RHEA:13493]
  (2R)-2,3-dihydroxy-3-methylbutanoate + NAD(+) = (2S)-2-acetolactate + NADH + H(+) [RHEA:30627]
Step 3 of 4: dihydroxy-acid dehydratase (EC 4.2.1.9). Genes: ilvD (Pdsh_03880, A0A0P0N5Q7)
  (2R,3R)-2,3-dihydroxy-3-methylpentanoate = (S)-3-methyl-2-oxopentanoate + H2O [RHEA:27694]
  (2R)-2,3-dihydroxy-3-methylbutanoate = 3-methyl-2-oxobutanoate + H2O [RHEA:24809]
